A KEGG organism pathway
Organism: Tessaracoccus flavescens (Prokaryotes > Bacteria > Actinomycetota > Tessaracoccus)
Derived from the reference map by orthology, which does not show that the pathway is active here.

Reactions
* UDP-N-acetyl-alpha-D-glucosamine => UDP-N-acetyl-3-(1-carboxyvinyl)-D-glucosamine. Phosphoenolpyruvate + UDP-N-acetyl-alpha-D-glucosamine <=> UDP-N-acetyl-3-(1-carboxyvinyl)-D-glucosamine + Orthophosphate (R00660, EC 2.5.1.7). Catalysed by UDP-N-acetylglucosamine 1-carboxyvinyltransferase: BW733_16940.
* UDP-N-acetyl-3-(1-carboxyvinyl)-D-glucosamine => UDP-N-acetylmuramate. UDP-N-acetylmuramate + NAD+ <=> UDP-N-acetyl-3-(1-carboxyvinyl)-D-glucosamine + NADH + H+ (R03191, EC 1.3.1.98). Catalysed by UDP-N-acetylmuramate dehydrogenase: BW733_03420.
* UDP-N-acetylmuramate => UDP-N-acetylmuramoyl-L-alanine. ATP + UDP-N-acetylmuramate + L-Alanine <=> ADP + Orthophosphate + UDP-N-acetylmuramoyl-L-alanine (R03193, EC 6.3.2.8). Catalysed by UDP-N-acetylmuramate--alanine ligase: BW733_02100.
* UDP-N-acetylmuramoyl-L-alanine => UDP-N-acetylmuramoyl-L-alanyl-D-glutamate. ATP + UDP-N-acetylmuramoyl-L-alanine + D-Glutamate <=> ADP + Orthophosphate + UDP-N-acetylmuramoyl-L-alanyl-D-glutamate (R02783, EC 6.3.2.9). Catalysed by UDP-N-acetylmuramoylalanine--D-glutamate ligase: BW733_02115.
* UDP-N-acetylmuramoyl-L-alanyl-gamma-D-glutamyl-L-lysine + D-Alanyl-D-alanine => UDPMurNAc(oyl-L-Ala-D-gamma-Glu-L-Lys-D-Ala-D-Ala). ATP + UDP-N-acetylmuramoyl-L-alanyl-gamma-D-glutamyl-L-lysine + D-Alanyl-D-alanine <=> ADP + Orthophosphate + UDPMurNAc(oyl-L-Ala-D-gamma-Glu-L-Lys-D-Ala-D-Ala) (R04573, EC 6.3.2.10). Catalysed by UDP-N-acetylmuramoyl-tripeptide--D-alanyl-D-alanine ligase: BW733_02125.
* UDPMurNAc(oyl-L-Ala-D-gamma-Glu-L-Lys-D-Ala-D-Ala) + di-trans,poly-cis-Undecaprenyl phosphate => MurAc(oyl-L-Ala-D-gamma-Glu-L-Lys-D-Ala-D-Ala)-diphospho-undecaprenol. UDPMurNAc(oyl-L-Ala-D-gamma-Glu-L-Lys-D-Ala-D-Ala) + di-trans,poly-cis-Undecaprenyl phosphate <=> UMP + MurAc(oyl-L-Ala-D-gamma-Glu-L-Lys-D-Ala-D-Ala)-diphospho-undecaprenol (R05629, EC 2.7.8.13). Catalysed by phospho-N-acetylmuramoyl-pentapeptide-transferase: BW733_02120.
* MurAc(oyl-L-Ala-D-gamma-Glu-L-Lys-D-Ala-D-Ala)-diphospho-undecaprenol => Undecaprenyl-diphospho-N-acetylmuramoyl-(N-acetylglucosamine)-L-alanyl-gamma-D-glutamyl-L-lysyl-D-alanyl-D-alanine. MurAc(oyl-L-Ala-D-gamma-Glu-L-Lys-D-Ala-D-Ala)-diphospho-undecaprenol + UDP-N-acetyl-alpha-D-glucosamine <=> Undecaprenyl-diphospho-N-acetylmuramoyl-(N-acetylglucosamine)-L-alanyl-gamma-D-glutamyl-L-lysyl-D-alanyl-D-alanine + UDP (R05662, EC 2.4.1.227). Catalysed by UDP-N-acetylglucosamine--N-acetylmuramyl-(pentapeptide) pyrophosphoryl-undecaprenol N-acetylglucosamine transferase: BW733_02105.
* UDP-N-acetylmuramoyl-L-alanyl-D-glutamate => UDP-N-acetylmuramoyl-L-alanyl-gamma-D-glutamyl-meso-2,6-diaminopimelate. ATP + UDP-N-acetylmuramoyl-L-alanyl-D-glutamate + meso-2,6-Diaminoheptanedioate <=> ADP + Orthophosphate + UDP-N-acetylmuramoyl-L-alanyl-gamma-D-glutamyl-meso-2,6-diaminopimelate (R02788, EC 6.3.2.13). Catalysed by UDP-N-acetylmuramoyl-L-alanyl-D-glutamate--2,6-diaminopimelate ligase: BW733_02130.
* UDP-N-acetylmuramoyl-L-alanyl-gamma-D-glutamyl-meso-2,6-diaminopimelate + D-Alanyl-D-alanine => UDP-N-acetylmuramoyl-L-alanyl-D-glutamyl-6-carboxy-L-lysyl-D-alanyl-D-alanine. ATP + UDP-N-acetylmuramoyl-L-alanyl-gamma-D-glutamyl-meso-2,6-diaminopimelate + D-Alanyl-D-alanine <=> ADP + Orthophosphate + UDP-N-acetylmuramoyl-L-alanyl-D-glutamyl-6-carboxy-L-lysyl-D-alanyl-D-alanine (R04617, EC 6.3.2.10). Catalysed by UDP-N-acetylmuramoyl-tripeptide--D-alanyl-D-alanine ligase: BW733_02125.
* UDP-N-acetylmuramoyl-L-alanyl-D-glutamyl-6-carboxy-L-lysyl-D-alanyl-D-alanine + di-trans,poly-cis-Undecaprenyl phosphate => Undecaprenyl-diphospho-N-acetylmuramoyl-L-alanyl-D-glutamyl-meso-2,6-diaminopimeloyl-D-alanyl-D-alanine. UDP-N-acetylmuramoyl-L-alanyl-D-glutamyl-6-carboxy-L-lysyl-D-alanyl-D-alanine + di-trans,poly-cis-Undecaprenyl phosphate <=> UMP + Undecaprenyl-diphospho-N-acetylmuramoyl-L-alanyl-D-glutamyl-meso-2,6-diaminopimeloyl-D-alanyl-D-alanine (R05630, EC 2.7.8.13). Catalysed by phospho-N-acetylmuramoyl-pentapeptide-transferase: BW733_02120.
* Undecaprenyl-diphospho-N-acetylmuramoyl-L-alanyl-D-glutamyl-meso-2,6-diaminopimeloyl-D-alanyl-D-alanine => Undecaprenyl-diphospho-N-acetylmuramoyl-(N-acetylglucosamine)-L-alanyl-D-glutamyl-meso-2,6-diaminopimeloyl-D-alanyl-D-alanine. Undecaprenyl-diphospho-N-acetylmuramoyl-L-alanyl-D-glutamyl-meso-2,6-diaminopimeloyl-D-alanyl-D-alanine + UDP-N-acetyl-alpha-D-glucosamine <=> Undecaprenyl-diphospho-N-acetylmuramoyl-(N-acetylglucosamine)-L-alanyl-D-glutamyl-meso-2,6-diaminopimeloyl-D-alanyl-D-alanine + UDP (R05032, EC 2.4.1.227). Catalysed by UDP-N-acetylglucosamine--N-acetylmuramyl-(pentapeptide) pyrophosphoryl-undecaprenol N-acetylglucosamine transferase: BW733_02105.
* UDP-N-acetyl-3-(1-carboxyvinyl)-D-glucosamine => UDP-N-acetylmuramate. UDP-N-acetylmuramate + NADP+ <=> UDP-N-acetyl-3-(1-carboxyvinyl)-D-glucosamine + NADPH + H+ (R03192, EC 1.3.1.98). Catalysed by UDP-N-acetylmuramate dehydrogenase: BW733_03420.
* D-Alanine <=> D-Alanyl-D-alanine. ATP + 2 D-Alanine <=> ADP + Orthophosphate + D-Alanyl-D-alanine (R01150, EC 6.3.2.4). Catalysed by D-alanine-D-alanine ligase: BW733_07830, BW733_15220.
* di-trans,poly-cis-Undecaprenyl diphosphate => di-trans,poly-cis-Undecaprenyl phosphate. di-trans,poly-cis-Undecaprenyl diphosphate + H2O <=> di-trans,poly-cis-Undecaprenyl phosphate + Orthophosphate (R05627, EC 3.6.1.27). Catalysed by undecaprenyl-diphosphatase: BW733_14740.

Other genes on the map
* BW733_02135: cell division protein FtsI [K03587; EC 3.4.16.4]
* BW733_09955: cell division protein FtsI [K05364]
* BW733_04775: D-alanyl-D-alanine carboxypeptidase/D-alanyl-D-alanine-endopeptidase [K07259; EC 3.4.16.4, 3.4.21.-]

Name of this pathway: Peptidoglycan biosynthesis - Tessaracoccus flavescens
KEGG pathway tfa00550
Class: Metabolism > Glycan biosynthesis and metabolism

Peptidoglycan is a macromolecule made of long aminosugar strands cross-linked by short peptides. It forms the cell wall in bacteria surrounding the cytoplasmic membrane. The glycan strands are typically comprised of repeating N-acetylglucosamine (GlcNAc) and N-acetylmuramic acid (MurNAc) disaccharides. Each MurNAc is linked to a peptide of three to five amino acid residues. Disaccharide subunits are first assembled on the cytoplasmic side of the bacterial membrane on a polyisoprenoid anchor (lipid I and II). Polymerization of disaccharide subunits by transglycosylases and cross-linking of glycan strands by transpeptidases occur on the other side of the membrane. Bacterial cell wall biosynthesis inhibitors form a major class of antibiotics.
